A KEGG organism pathway
Organism: Brooklawnia propionicigenes (Prokaryotes > Bacteria > Actinomycetota > Brooklawnia)
Genes are placed on KEGG's reference pathway by orthology. The organism may not use every step.

Genes:
* prcA (brsh051_29090): proteasome subunit alpha [K03432; EC 3.4.25.1]
* prcB (brsh051_29080): proteasome subunit beta [K03433; EC 3.4.25.1]

This pathway is Proteasome - Brooklawnia propionicigenes.
KEGG pathway broo03050
Class: Genetic Information Processing > Folding, sorting and degradation

The proteasome is a protein-destroying apparatus involved in many essential cellular functions, such as regulation of cell cycle, cell differentiation, signal transduction pathways, antigen processing for appropriate immune responses, stress signaling, inflammatory responses, and apoptosis. It is capable of degrading a variety of cellular proteins in a rapid and timely fashion and most substrate proteins are modified by ubiquitin before their degradation by the proteasome. The proteasome is a large protein complex consisting of a proteolytic core called the 20S particle and ancillary factors that regulate its activity in various ways. The most common form is the 26S proteasome containing one 20S core particle and two 19S regulatory particles that enable the proteasome to degrade ubiquitinated proteins by an ATP-dependent mechanism. Another form is the immunoproteasome containing two 11S regulatory particles, PA28 alpha and PA28 beta, which are induced by interferon gamma under the conditions of intensified immune response. Other regulatory particles include PA28 gamma and PA200. Although PA28 gamma also belongs to a family of activators of the 20S proteasome, it is localized within the nucleus and forms a homoheptamer. PA28 gamma has been implicated in the regulation of cell cycle progression and apoptosis. PA200 has been identified as a large nuclear protein that stimulates proteasomal hydrolysis of peptides.
